Protein homeostasis > ubiquitin-proteasome system > ubiquitin-fold protein deconjugation > SUMO deconjugation
Arabidopsis thaliana, MapMan bin assignment (PLAZA 5.0)

Identifier: 19.2.3.2
Parent bin: Protein homeostasis > ubiquitin-proteasome system > ubiquitin-fold protein deconjugation
Child terms with annotated genes: Protein homeostasis > ubiquitin-proteasome system > ubiquitin-fold protein deconjugation > SUMO deconjugation > protease (ELS) (3); Protein homeostasis > ubiquitin-proteasome system > ubiquitin-fold protein deconjugation > SUMO deconjugation > protease (SPF) (2); Protein homeostasis > ubiquitin-proteasome system > ubiquitin-fold protein deconjugation > SUMO deconjugation > protease (OTS) (2); Protein homeostasis > ubiquitin-proteasome system > ubiquitin-fold protein deconjugation > SUMO deconjugation > protease (FUG) (1); Protein homeostasis > ubiquitin-proteasome system > ubiquitin-fold protein deconjugation > SUMO deconjugation > peptidase (DeSI) (1)

Protein homeostasis > ubiquitin-proteasome system > ubiquitin-fold protein deconjugation > SUMO deconjugation > protease (ELS) (3):
ESD4 ULP1A ULP1B

Protein homeostasis > ubiquitin-proteasome system > ubiquitin-fold protein deconjugation > SUMO deconjugation > protease (SPF) (2):
- AT1G09730 (Cysteine proteinases superfamily protein)
- AT4G33620 (Cysteine proteinases superfamily protein)

Protein homeostasis > ubiquitin-proteasome system > ubiquitin-fold protein deconjugation > SUMO deconjugation > protease (OTS) (2):
OTS2, ULP1D

Protein homeostasis > ubiquitin-proteasome system > ubiquitin-fold protein deconjugation > SUMO deconjugation > protease (FUG) (1):
- AT3G48480 (Cysteine proteinases superfamily protein)

Protein homeostasis > ubiquitin-proteasome system > ubiquitin-fold protein deconjugation > SUMO deconjugation > peptidase (DeSI) (1):
- AT3G07090 (PPPDE putative thiol peptidase family protein)
